Organism: Streptomyces showdoensis. Proteins placed by automatic annotation (unreviewed entries).

Sub-pathway: sulfite from sulfate
Step 1 of 3: sulfate adenylyltransferase (EC 2.7.7.4). Genes: cysD (VO63_15620, A0A2P2GQ25)
  sulfate + ATP + H(+) = adenosine 5'-phosphosulfate + diphosphate [RHEA:18133]
Step 2 of 3: adenylyl-sulfate kinase (EC 2.7.1.25). Genes: cysC (VO63_15625, A0A2P2GN87), cysC (VO63_03540, A0A2P2GUQ0)
  adenosine 5'-phosphosulfate + ATP = 3'-phosphoadenylyl sulfate + ADP + H(+) [RHEA:24152]

Pathway: hydrogen sulfide biosynthesis (sulfur metabolism) in Streptomyces showdoensis.
